Lipoprotein biosynthesis (signal peptide cleavage) in Salinarimonas soli

Class: Protein modification. Proteins placed by automatic annotation (unreviewed entries).

Other members. Genes: lspA (F0L46_21330, A0A5B2V6F7)
